UMP biosynthesis via salvage pathway in Microbispora rosea

Class: Pyrimidine metabolism. Proteins placed by automatic annotation (unreviewed entries).

Sub-pathway: UMP from uracil
Step 1 of 1: uracil phosphoribosyltransferase (EC 2.4.2.9). Genes: upp (SAMN05421833_12543, A0A1N7G0D9)
  UMP + diphosphate = 5-phospho-alpha-D-ribose 1-diphosphate + uracil [RHEA:13017]
